Organism: Mus musculus (translated from human by orthology)

Regulation collected from pathway and interaction resources:
- Ar (Androgen receptor) regulates transcription of [this gene product] [HTRIdb; PMID 20610535]
- Binding partners, no direction known: Cdc42ep2 [HuRI, IntAct; PMID 31413325, 32296183]; Zyx [HuRI, IntAct; PMID 31413325, 32296183]

Target: Cass4
Identifier: Q08EC4
Protein name: Cas scaffolding protein family member 4